A KEGG organism pathway
Organism: Nocardia huaxiensis (Prokaryotes > Bacteria > Actinomycetota > Nocardia)
Derived from the reference map by orthology, which does not show that the pathway is active here.

[Reaction sequence 1 (genes listed for only part of it)]
1) Palmitoyl-CoA => trans-Hexadec-2-enoyl-CoA. Palmitoyl-CoA + FAD <=> trans-Hexadec-2-enoyl-CoA + FADH2 (R01279, EC 1.3.3.6, 1.3.8.7, 1.3.8.8). Catalysed by acyl-CoA oxidase: H0264_19940, H0264_23195; acyl-CoA dehydrogenase: H0264_03585, H0264_13090, H0264_20050, H0264_24660, H0264_26525, H0264_36025, H0264_37335, H0264_37490; long-chain-acyl-CoA dehydrogenase: H0264_16155, H0264_27470, H0264_30800.
2) trans-Hexadec-2-enoyl-CoA <=> (S)-3-Hydroxyhexadecanoyl-CoA. (S)-3-Hydroxyhexadecanoyl-CoA <=> trans-Hexadec-2-enoyl-CoA + H2O (R04738, EC 4.2.1.17). Catalysed by enoyl-CoA hydratase: H0264_07445, H0264_27275, H0264_29385, H0264_33750; 3-hydroxyacyl-CoA dehydrogenase / enoyl-CoA hydratase / 3-hydroxybutyryl-CoA epimerase: H0264_02565, H0264_26440, H0264_26630, H0264_36015.
3) (S)-3-Hydroxyhexadecanoyl-CoA <=> 3-Oxopalmitoyl-CoA. (S)-3-Hydroxyhexadecanoyl-CoA + NAD+ <=> 3-Oxopalmitoyl-CoA + NADH + H+ (R04737, EC 1.1.1.35). Catalysed by 3-hydroxyacyl-CoA dehydrogenase / enoyl-CoA hydratase / 3-hydroxybutyryl-CoA epimerase: H0264_02565, H0264_26440, H0264_26630, H0264_36015.
4) 3-Oxopalmitoyl-CoA <=> Tetradecanoyl-CoA + Acetyl-CoA. Tetradecanoyl-CoA + Acetyl-CoA <=> CoA + 3-Oxopalmitoyl-CoA (R03991, EC 2.3.1.16). Catalysed by acetyl-CoA acyltransferase: H0264_00545, H0264_03940, H0264_04030, H0264_06715, H0264_12360, H0264_12785, H0264_21640, H0264_27235.
5) Tetradecanoyl-CoA => trans-Tetradec-2-enoyl-CoA. Tetradecanoyl-CoA + FAD <=> trans-Tetradec-2-enoyl-CoA + FADH2 (R03990, EC 1.3.3.6, 1.3.8.7, 1.3.8.8). Catalysed by acyl-CoA oxidase: H0264_19940, H0264_23195; acyl-CoA dehydrogenase: H0264_03585, H0264_13090, H0264_20050, H0264_24660, H0264_26525, H0264_36025, H0264_37335, H0264_37490; long-chain-acyl-CoA dehydrogenase: H0264_16155, H0264_27470, H0264_30800.
6) trans-Tetradec-2-enoyl-CoA <=> (S)-3-Hydroxytetradecanoyl-CoA. (S)-3-Hydroxytetradecanoyl-CoA <=> trans-Tetradec-2-enoyl-CoA + H2O (R04740, EC 4.2.1.17). Catalysed by enoyl-CoA hydratase: H0264_07445, H0264_27275, H0264_29385, H0264_33750; 3-hydroxyacyl-CoA dehydrogenase / enoyl-CoA hydratase / 3-hydroxybutyryl-CoA epimerase: H0264_02565, H0264_26440, H0264_26630, H0264_36015.
7) (S)-3-Hydroxytetradecanoyl-CoA <=> 3-Oxotetradecanoyl-CoA. (S)-3-Hydroxytetradecanoyl-CoA + NAD+ <=> 3-Oxotetradecanoyl-CoA + NADH (R04739, EC 1.1.1.35). Catalysed by 3-hydroxyacyl-CoA dehydrogenase / enoyl-CoA hydratase / 3-hydroxybutyryl-CoA epimerase: H0264_02565, H0264_26440, H0264_26630, H0264_36015.
8) 3-Oxotetradecanoyl-CoA <=> Lauroyl-CoA + Acetyl-CoA. Lauroyl-CoA + Acetyl-CoA <=> CoA + 3-Oxotetradecanoyl-CoA (R03858, EC 2.3.1.16). Catalysed by acetyl-CoA acyltransferase: H0264_00545, H0264_03940, H0264_04030, H0264_06715, H0264_12360, H0264_12785, H0264_21640, H0264_27235.
9) Lauroyl-CoA => 2-trans-Dodecenoyl-CoA. Lauroyl-CoA + FAD <=> 2-trans-Dodecenoyl-CoA + FADH2 (R03857, EC 1.3.3.6, 1.3.8.7, 1.3.8.8). Catalysed by acyl-CoA oxidase: H0264_19940, H0264_23195; acyl-CoA dehydrogenase: H0264_03585, H0264_13090, H0264_20050, H0264_24660, H0264_26525, H0264_36025, H0264_37335, H0264_37490; long-chain-acyl-CoA dehydrogenase: H0264_16155, H0264_27470, H0264_30800.
10) 2-trans-Dodecenoyl-CoA <=> (S)-3-Hydroxydodecanoyl-CoA. (S)-3-Hydroxydodecanoyl-CoA <=> 2-trans-Dodecenoyl-CoA + H2O (R04170, EC 4.2.1.17). Catalysed by enoyl-CoA hydratase: H0264_07445, H0264_27275, H0264_29385, H0264_33750; 3-hydroxyacyl-CoA dehydrogenase / enoyl-CoA hydratase / 3-hydroxybutyryl-CoA epimerase: H0264_02565, H0264_26440, H0264_26630, H0264_36015.
11) (S)-3-Hydroxydodecanoyl-CoA <=> 3-Oxododecanoyl-CoA. (S)-3-Hydroxydodecanoyl-CoA + NAD+ <=> 3-Oxododecanoyl-CoA + NADH + H+ (R04741, EC 1.1.1.35). Catalysed by 3-hydroxyacyl-CoA dehydrogenase / enoyl-CoA hydratase / 3-hydroxybutyryl-CoA epimerase: H0264_02565, H0264_26440, H0264_26630, H0264_36015.
12) 3-Oxododecanoyl-CoA <=> Decanoyl-CoA + Acetyl-CoA. Decanoyl-CoA + Acetyl-CoA <=> CoA + 3-Oxododecanoyl-CoA (R04742, EC 2.3.1.16). Catalysed by acetyl-CoA acyltransferase: H0264_00545, H0264_03940, H0264_04030, H0264_06715, H0264_12360, H0264_12785, H0264_21640, H0264_27235.
13) Decanoyl-CoA => trans-Dec-2-enoyl-CoA. Decanoyl-CoA + FAD <=> trans-Dec-2-enoyl-CoA + FADH2 (R04754, EC 1.3.3.6, 1.3.8.7, 1.3.8.8). Catalysed by acyl-CoA oxidase: H0264_19940, H0264_23195; acyl-CoA dehydrogenase: H0264_03585, H0264_13090, H0264_20050, H0264_24660, H0264_26525, H0264_36025, H0264_37335, H0264_37490; long-chain-acyl-CoA dehydrogenase: H0264_16155, H0264_27470, H0264_30800.
14) trans-Dec-2-enoyl-CoA <=> (S)-Hydroxydecanoyl-CoA. (S)-Hydroxydecanoyl-CoA <=> trans-Dec-2-enoyl-CoA + H2O (R04744, EC 4.2.1.17). Catalysed by enoyl-CoA hydratase: H0264_07445, H0264_27275, H0264_29385, H0264_33750; 3-hydroxyacyl-CoA dehydrogenase / enoyl-CoA hydratase / 3-hydroxybutyryl-CoA epimerase: H0264_02565, H0264_26440, H0264_26630, H0264_36015.
15) (S)-Hydroxydecanoyl-CoA <=> 3-Oxodecanoyl-CoA. Reaction R04743. No gene is listed for this step.
16) 3-Oxodecanoyl-CoA <=> Octanoyl-CoA + Acetyl-CoA. Octanoyl-CoA + Acetyl-CoA <=> CoA + 3-Oxodecanoyl-CoA (R03778, EC 2.3.1.16). Catalysed by acetyl-CoA acyltransferase: H0264_00545, H0264_03940, H0264_04030, H0264_06715, H0264_12360, H0264_12785, H0264_21640, H0264_27235.
17) Octanoyl-CoA => trans-Oct-2-enoyl-CoA. Octanoyl-CoA + FAD <=> trans-Oct-2-enoyl-CoA + FADH2 (R03777, EC 1.3.3.6, 1.3.8.7, 1.3.8.8). Catalysed by acyl-CoA oxidase: H0264_19940, H0264_23195; acyl-CoA dehydrogenase: H0264_03585, H0264_13090, H0264_20050, H0264_24660, H0264_26525, H0264_36025, H0264_37335, H0264_37490; long-chain-acyl-CoA dehydrogenase: H0264_16155, H0264_27470, H0264_30800.
18) trans-Oct-2-enoyl-CoA <=> (S)-3-Hydroxyoctanoyl-CoA. (S)-3-Hydroxyoctanoyl-CoA <=> trans-Oct-2-enoyl-CoA + H2O (R04746, EC 4.2.1.17). Catalysed by enoyl-CoA hydratase: H0264_07445, H0264_27275, H0264_29385, H0264_33750; 3-hydroxyacyl-CoA dehydrogenase / enoyl-CoA hydratase / 3-hydroxybutyryl-CoA epimerase: H0264_02565, H0264_26440, H0264_26630, H0264_36015.
19) (S)-3-Hydroxyoctanoyl-CoA <=> 3-Oxooctanoyl-CoA. (S)-3-Hydroxyoctanoyl-CoA + NAD+ <=> 3-Oxooctanoyl-CoA + NADH + H+ (R04745, EC 1.1.1.35). Catalysed by 3-hydroxyacyl-CoA dehydrogenase / enoyl-CoA hydratase / 3-hydroxybutyryl-CoA epimerase: H0264_02565, H0264_26440, H0264_26630, H0264_36015.
20) 3-Oxooctanoyl-CoA <=> Hexanoyl-CoA + Acetyl-CoA. Hexanoyl-CoA + Acetyl-CoA <=> CoA + 3-Oxooctanoyl-CoA (R04747, EC 2.3.1.16). Catalysed by acetyl-CoA acyltransferase: H0264_00545, H0264_03940, H0264_04030, H0264_06715, H0264_12360, H0264_12785, H0264_21640, H0264_27235.
21) Hexanoyl-CoA => trans-Hex-2-enoyl-CoA. Hexanoyl-CoA + FAD <=> trans-Hex-2-enoyl-CoA + FADH2 (R04751, EC 1.3.3.6, 1.3.8.7, 1.3.8.8). Catalysed by acyl-CoA oxidase: H0264_19940, H0264_23195; acyl-CoA dehydrogenase: H0264_03585, H0264_13090, H0264_20050, H0264_24660, H0264_26525, H0264_36025, H0264_37335, H0264_37490; long-chain-acyl-CoA dehydrogenase: H0264_16155, H0264_27470, H0264_30800.
22) trans-Hex-2-enoyl-CoA <=> (S)-Hydroxyhexanoyl-CoA. (S)-Hydroxyhexanoyl-CoA <=> trans-Hex-2-enoyl-CoA + H2O (R04749, EC 4.2.1.17). Catalysed by enoyl-CoA hydratase: H0264_07445, H0264_27275, H0264_29385, H0264_33750; 3-hydroxyacyl-CoA dehydrogenase / enoyl-CoA hydratase / 3-hydroxybutyryl-CoA epimerase: H0264_02565, H0264_26440, H0264_26630, H0264_36015.
23) (S)-Hydroxyhexanoyl-CoA <=> 3-Oxohexanoyl-CoA. (S)-Hydroxyhexanoyl-CoA + NAD+ <=> 3-Oxohexanoyl-CoA + NADH + H+ (R04748, EC 1.1.1.35). Catalysed by 3-hydroxyacyl-CoA dehydrogenase / enoyl-CoA hydratase / 3-hydroxybutyryl-CoA epimerase: H0264_02565, H0264_26440, H0264_26630, H0264_36015.
24) 3-Oxohexanoyl-CoA <=> Butanoyl-CoA + Acetyl-CoA. Acetyl-CoA + Butanoyl-CoA <=> CoA + 3-Oxohexanoyl-CoA (R01177, EC 2.3.1.16, 2.3.1.9). Catalysed by acetyl-CoA C-acetyltransferase: H0264_00165, H0264_00875, H0264_02560, H0264_04050, H0264_10755, H0264_19290, H0264_19300, H0264_23875, H0264_26430, H0264_26445, H0264_26625, H0264_36020, H0264_37095; acetyl-CoA acyltransferase: H0264_00545, H0264_03940, H0264_04030, H0264_06715, H0264_12360, H0264_12785, H0264_21640, H0264_27235.
25) Butanoyl-CoA => Crotonoyl-CoA. Butanoyl-CoA + FAD <=> FADH2 + Crotonoyl-CoA (R01175, EC 1.3.3.6, 1.3.8.7). Catalysed by acyl-CoA oxidase: H0264_19940, H0264_23195; acyl-CoA dehydrogenase: H0264_03585, H0264_13090, H0264_20050, H0264_24660, H0264_26525, H0264_36025, H0264_37335, H0264_37490.
26) Crotonoyl-CoA <=> (S)-3-Hydroxybutanoyl-CoA. (S)-3-Hydroxybutanoyl-CoA <=> Crotonoyl-CoA + H2O (R03026, EC 4.2.1.17). Catalysed by enoyl-CoA hydratase: H0264_07445, H0264_27275, H0264_29385, H0264_33750; 3-hydroxyacyl-CoA dehydrogenase / enoyl-CoA hydratase / 3-hydroxybutyryl-CoA epimerase: H0264_02565, H0264_26440, H0264_26630, H0264_36015.
27) (S)-3-Hydroxybutanoyl-CoA <=> Acetoacetyl-CoA. (S)-3-Hydroxybutanoyl-CoA + NAD+ <=> Acetoacetyl-CoA + NADH + H+ (R01975, EC 1.1.1.35). Catalysed by 3-hydroxyacyl-CoA dehydrogenase / enoyl-CoA hydratase / 3-hydroxybutyryl-CoA epimerase: H0264_02565, H0264_26440, H0264_26630, H0264_36015.
28) Acetoacetyl-CoA <=> Acetyl-CoA. 2 Acetyl-CoA <=> CoA + Acetoacetyl-CoA (R00238, EC 2.3.1.16, 2.3.1.9). Catalysed by acetyl-CoA C-acetyltransferase: H0264_00165, H0264_00875, H0264_02560, H0264_04050, H0264_10755, H0264_19290, H0264_19300, H0264_23875, H0264_26430, H0264_26445, H0264_26625, H0264_36020, H0264_37095; acetyl-CoA acyltransferase: H0264_00545, H0264_03940, H0264_04030, H0264_06715, H0264_12360, H0264_12785, H0264_21640, H0264_27235.

[Further reactions]
* Hexadecanoic acid <=> Palmitoyl-CoA. ATP + Hexadecanoic acid + CoA <=> AMP + Palmitoyl-CoA + Diphosphate (R01280, EC 6.2.1.3). Catalysed by long-chain-fatty-acid---CoA ligase: H0264_10950, H0264_11795, H0264_16160, H0264_31780.
* (S)-3-Hydroxybutanoyl-CoA <=> (R)-3-Hydroxybutanoyl-CoA (R03276, EC 5.1.2.3). Catalysed by 3-hydroxyacyl-CoA dehydrogenase / enoyl-CoA hydratase / 3-hydroxybutyryl-CoA epimerase: H0264_02565, H0264_26440, H0264_26630, H0264_36015.
* Glutaryl-CoA => Crotonoyl-CoA. Glutaryl-CoA + FAD <=> FADH2 + Crotonoyl-CoA + CO2 (R02487, EC 1.3.8.6). Catalysed by glutaryl-CoA dehydrogenase: H0264_10805.
* Primary alcohol <=> Aldehyde. Primary alcohol + NAD+ <=> Aldehyde + NADH + H+ (R00623, EC 1.1.1.1). Catalysed by S-(hydroxymethyl)glutathione dehydrogenase / alcohol dehydrogenase: H0264_26285; alcohol dehydrogenase, propanol-preferring: H0264_10655, H0264_24965.
* Aldehyde <=> Fatty acid. Aldehyde + NAD+ + H2O <=> Fatty acid + NADH + H+ (R00631, EC 1.2.1.3). Catalysed by aldehyde dehydrogenase (NAD+): H0264_00240, H0264_02950.
* Fatty acid => omega-Hydroxy fatty acid. Fatty acid + Oxygen + 2 Reduced rubredoxin + 2 H+ <=> omega-Hydroxy fatty acid + 2 Oxidized rubredoxin + H2O (R01347, EC 1.14.15.3). Catalysed by alkane 1-monooxygenase: H0264_12310, H0264_36700.
* Oxidized rubredoxin => Reduced rubredoxin. 2 Reduced rubredoxin + NAD+ + H+ <=> 2 Oxidized rubredoxin + NADH (R02000, EC 1.18.1.3). Catalysed by 3-phenylpropionate/trans-cinnamate dioxygenase ferredoxin reductase component: H0264_22250, H0264_34960, H0264_36715.
* Reduced rubredoxin + Alkane => Primary alcohol + Oxidized rubredoxin. Alkane + 2 Reduced rubredoxin + Oxygen + 2 H+ <=> 2 Oxidized rubredoxin + Primary alcohol + H2O (R02281, EC 1.14.15.3). Catalysed by alkane 1-monooxygenase: H0264_12310, H0264_36700.

This pathway is Fatty acid degradation - Nocardia huaxiensis.
KEGG pathway nhu00071
Class: Metabolism > Lipid metabolism

[Modules complete in this genome]
* beta-Oxidation, acyl-CoA synthesis (M00086)
* beta-Oxidation (M00087)
